MapMan bin: Cellular respiration > oxidative phosphorylation > NADH dehydrogenase complex > non-core modules > alpha subcomplex > component NDUFA7
Species: Setaria viridis
Database: MapMan bin assignment (PLAZA 5.0)
Identifier: 2.4.1.4.1.6
Parent bin: Cellular respiration > oxidative phosphorylation > NADH dehydrogenase complex > non-core modules > alpha subcomplex

Genes assigned to this bin (1):
- LOC117857646 (uncharacterized LOC117857646)
